# ZSCAN9
Organism: Homo sapiens
Evidence: text mining, prediction, high-throughput screens or automatic expansion of pathway diagrams; not curated as such by hand
Identifier: O15535
Protein name: Zinc finger and SCAN domain-containing protein 9

Text-mined or predicted regulation:
Transcription factors without a cited paper, each regulates transcription of ZSCAN9: FOS, MITF [PAZAR, DoRothEA confidence D]; GABPA, TCF4 [ENCODE-proximal]; PRDM14, SPI1 [HOCOMOCO, PAZAR, DoRothEA confidence C]